# Parabacteroides distasonis BFG-549

Carbohydrate-active enzymes of this genome, by CAZy family (locus or protein name [GenBank protein]).
Taxonomy ID: 823
Lineage: cellular organisms; Bacteria; Pseudomonadati; FCB group; Bacteroidota/Chlorobiota group; Bacteroidota; Bacteroidia; Bacteroidales; Tannerellaceae; Parabacteroides
Glycoside Hydrolases (GH) in 109 proteins; GlycosylTransferases (GT) in 110 proteins; Polysaccharide Lyases (PL) in 1 proteins; Carbohydrate Esterases (CE) in 6 proteins; Carbohydrate-Binding Modules (CBM) in 14 proteins

GH2
  NXW40_15015 [UVP71314.1]
  NXW40_17355 [UVP71750.1]
  NXW40_00735 [UVP73120.1]
  NXW40_08640 [UVP74550.1]
  NXW40_07025 [UVP74259.1]
  NXW40_23110 [UVP72814.1]
  NXW40_07105 [UVP74275.1]
  NXW40_13010 [UVP70952.1]
GH3
  NXW40_03430 [UVP73606.1]
  NXW40_17000 [UVP71683.1]
  NXW40_06845 (BglX) [UVP74223.1]
  NXW40_21010 (fragment) [UVP72434.1]
  NXW40_06840 (BglX) [UVP74222.1]
  NXW40_07030 [UVP74260.1]
  NXW40_23670 (BglX) [UVP72919.1]
  NXW40_02940 [UVP75069.1]
  NXW40_21005 (fragment) [UVP72433.1]
GH13
  NXW40_18190 [UVP71899.1]
  NXW40_09575 [UVP74716.1]
  NXW40_19320 (PulA) [UVP72111.1]
  NXW40_18185 [UVP71898.1]
  NXW40_10915 [UVP74954.1]
GH15
  NXW40_11400 [UVP75038.1]
GH16
  NXW40_06805 [UVP74215.1]
GH20
  NXW40_06225 [UVP74106.1]
  NXW40_15840 [UVP71466.1]
  NXW40_12105 [UVP70792.1]
  NXW40_03920 [UVP73692.1]
  NXW40_19345 [UVP72116.1]
  NXW40_14995 [UVP71310.1]
GH23
  NXW40_16090 [UVP71511.1]
  NXW40_18595 [UVP71976.1]
GH26
  NXW40_12155 [UVP70802.1]
GH27+CBM35
  NXW40_22350 [UVP72673.1]
GH29
  NXW40_04980 [UVP73883.1]
GH30
  NXW40_13825 [UVP71097.1]
  NXW40_10970 [UVP74964.1]
GH31
  NXW40_09580 [UVP74717.1]
  NXW40_07020 [UVP74258.1]
GH32
  NXW40_08600 [UVP74542.1]
GH35
  NXW40_14480 [UVP71218.1]
GH36
  NXW40_23275 [UVP72846.1]
  NXW40_12290 [UVP70828.1]
GH38
  NXW40_10860 [UVP74945.1]
  NXW40_10815 [UVP74936.1]
  NXW40_07210 [UVP74295.1]
  NXW40_13085 [UVP70967.1]
GH43
  NXW40_15460 [UVP71396.1]
  NXW40_06850 [UVP74224.1]
  NXW40_14005 [UVP71130.1]
  NXW40_03265 [UVP73575.1]
  NXW40_06830 [UVP74220.1]
GH43+CBM91
  NXW40_02320 [UVP73405.1]
GH51
  NXW40_22360 [UVP72675.1]
  NXW40_00550 [UVP73084.1]
  NXW40_15830 [UVP71464.1]
GH57
  NXW40_12910 [UVP70934.1]
GH63
  NXW40_07760 [UVP74391.1]
GH73
  NXW40_14500 [UVP71222.1]
  NXW40_15720 [UVP71443.1]
GH73+CBM50
  NXW40_01960 [UVP73339.1]
GH76
  NXW40_21305 [UVP72489.1]
GH78
  NXW40_07265 [UVP74306.1]
  NXW40_15590 [UVP71420.1]
  NXW40_03360 [UVP73594.1]
  NXW40_21185 [UVP72465.1]
  NXW40_15585 [UVP71419.1]
GH84
  NXW40_16650 [UVP71616.1]
GH92
  NXW40_04940 [UVP73880.1]
  NXW40_07285 [UVP74310.1]
  NXW40_21025 [UVP72437.1]
  NXW40_21035 [UVP75143.1]
  NXW40_19340 [UVP72115.1]
  NXW40_08670 [UVP74555.1]
  NXW40_13980 [UVP71125.1]
  NXW40_07205 [UVP74294.1]
  NXW40_21030 [UVP72438.1]
  NXW40_07770 [UVP74393.1]
  NXW40_07270 [UVP74307.1]
  NXW40_10865 [UVP75104.1]
  NXW40_21070 [UVP72445.1]
  NXW40_02910 [UVP73511.1]
  NXW40_07290 [UVP74311.1]
GH95
  NXW40_03405 [UVP75070.1]
GH97
  NXW40_05710 [UVP74017.1]
  NXW40_22595 [UVP72719.1]
GH109
  NXW40_16715 [UVP71629.1]
GH110
  NXW40_05495 [UVP73980.1]
GH123
  NXW40_21365 [UVP72501.1]
GH125
  NXW40_13785 [UVP71094.1]
GH127
  NXW40_08285 [UVP74485.1]
GH130
  NXW40_12150 [UVP70801.1]
  NXW40_07275 [UVP74308.1]
  NXW40_19500 [UVP72145.1]
GH133
  NXW40_12900 [UVP70932.1]
GH140
  NXW40_03640 [UVP73640.1]
GH142
  NXW40_08290 [UVP74486.1]
GH144
  NXW40_06835 [UVP74221.1]
  NXW40_06825 [UVP74219.1]
GH171
  NXW40_10555 [UVP74891.1]
GH172
  NXW40_03635 [UVP73639.1]
GH177
  NXW40_11250 [UVP75011.1]
GHnc
  NXW40_03645 [UVP73641.1]
GT1
  NXW40_07880 [UVP74413.1]
  NXW40_10880 [UVP74948.1]
GT2
  NXW40_21195 [UVP72467.1]
  NXW40_10245 [UVP74841.1]
  NXW40_05225 [UVP73929.1]
  NXW40_12085 [UVP70788.1]
  NXW40_18440 [UVP71945.1]
  NXW40_17515 [UVP71780.1]
  NXW40_05345 [UVP73951.1]
  NXW40_15715 [UVP71442.1]
  NXW40_14960 [UVP71304.1]
  NXW40_15435 [UVP71392.1]
  NXW40_22465 (fragment) [UVP72694.1]
  NXW40_05200 (fragment) [UVP73924.1]
  NXW40_13480 [UVP71037.1]
  NXW40_15795 [UVP71458.1]
  NXW40_14755 [UVP71265.1]
  NXW40_05180 [UVP73921.1]
  NXW40_14800 [UVP71274.1]
  NXW40_11215 [UVP75006.1]
  NXW40_23355 [UVP72862.1]
  NXW40_10120 [UVP74816.1]
  NXW40_19800 [UVP72198.1]
  NXW40_22905 [UVP72777.1]
  NXW40_11200 [UVP75003.1]
  NXW40_06700 (fragment) [UVP74195.1]
  NXW40_15115 [UVP71334.1]
  NXW40_15710 [UVP71441.1]
  NXW40_15760 [UVP71451.1]
  NXW40_18380 [UVP71934.1]
  NXW40_12730 [UVP70904.1]
  NXW40_11735 [UVP70726.1]
  NXW40_22245 [UVP72654.1]
  NXW40_19845 [UVP72206.1]
  NXW40_15680 [UVP71436.1]
GT3
  NXW40_00955 [UVP73162.1]
GT4
  NXW40_15790 [UVP71457.1]
  NXW40_11205 [UVP75004.1]
  NXW40_23970 [UVP72970.1]
  NXW40_15060 [UVP71323.1]
  NXW40_05360 [UVP73954.1]
  NXW40_22855 [UVP72767.1]
  NXW40_15400 [UVP71385.1]
  NXW40_12015 [UVP70774.1]
  NXW40_22895 [UVP72775.1]
  NXW40_22445 (fragment) [UVP72690.1]
  NXW40_17570 [UVP71791.1]
  NXW40_22860 [UVP72768.1]
  NXW40_12905 [UVP70933.1]
  NXW40_12075 (fragment) [UVP70786.1]
  NXW40_13455 (fragment) [UVP75113.1]
  NXW40_15075 [UVP71326.1]
  NXW40_15410 (fragment) [UVP71387.1]
  NXW40_20045 [UVP72245.1]
  NXW40_17615 [UVP71796.1]
  NXW40_18420 [UVP71942.1]
  NXW40_23965 [UVP72969.1]
  NXW40_14810 (fragment) [UVP71276.1]
  NXW40_05190 [UVP73922.1]
  NXW40_23930 [UVP72962.1]
  NXW40_17545 (fragment) [UVP71786.1]
  NXW40_22890 [UVP72774.1]
  NXW40_18415 [UVP71941.1]
  NXW40_22870 [UVP72770.1]
  NXW40_12050 [UVP70781.1]
  NXW40_17580 [UVP71793.1]
  NXW40_05205 [UVP73925.1]
  NXW40_17555 [UVP71788.1]
  NXW40_07695 [UVP74379.1]
  NXW40_17540 (fragment) [UVP71785.1]
  NXW40_05170 [UVP73920.1]
  NXW40_22420 [UVP72685.1]
  NXW40_12020 [UVP70775.1]
  NXW40_22450 [UVP72691.1]
  NXW40_05365 [UVP73955.1]
  NXW40_17565 [UVP71790.1]
GT5
  NXW40_12920 (fragment) [UVP70936.1]
GT8
  NXW40_14785 [UVP71271.1]
GT9
  NXW40_05380 [UVP73958.1]
GT11
  NXW40_19815 [UVP72200.1]
GT19
  NXW40_04435 (LpxB) [UVP73786.1]
GT20
  NXW40_11405 [UVP75039.1]
GT26
  NXW40_20025 [UVP72241.1]
  NXW40_12065 [UVP70784.1]
GT28
  NXW40_03750 (MurG) [UVP73661.1]
GT30
  NXW40_02660 [UVP73464.1]
GT32
  NXW40_15765 [UVP71452.1]
  NXW40_19855 [UVP72208.1]
  NXW40_07650 [UVP74371.1]
GT35
  NXW40_00960 (GlgP) [UVP73163.1]
  NXW40_09370 (GlgP) [UVP74684.1]
GT51
  NXW40_16225 [UVP71538.1]
  NXW40_23820 [UVP72943.1]
  NXW40_22630 (MtgA) [UVP72725.1]
GT119
  NXW40_00255 (RodA) [UVP73026.1]
  NXW40_03755 [UVP73662.1]
GT122
  NXW40_13450 [UVP75112.1]
  NXW40_10115 [UVP74815.1]
  NXW40_11195 [UVP75002.1]
GT128
  NXW40_14795 (fragment) [UVP71273.1]
GTnc
  NXW40_14840 [UVP71281.1]
  NXW40_15705 [UVP71440.1]
  NXW40_17550 [UVP71787.1]
  NXW40_15420 [UVP71389.1]
  NXW40_01575 [UVP73266.1]
  NXW40_05215 [UVP73927.1]
  NXW40_14765 [UVP71267.1]
  NXW40_19820 [UVP72201.1]
  NXW40_14845 [UVP71282.1]
  NXW40_15780 [UVP71455.1]
PL12
  NXW40_22435 [UVP72688.1]
CE4
  NXW40_06895 [UVP74233.1]
CE9
  NXW40_13045 (NagA) [UVP70959.1]
  NXW40_13040 (NagA) [UVP70958.1]
CE11
  NXW40_01985 [UVP73344.1]
CE20
  NXW40_06230 [UVP74107.1]
  NXW40_12135 [UVP70798.1]
CBM20+CBMnc+GH77
  NXW40_11870 [UVP70747.1]
CBM32+GH2
  NXW40_06585 [UVP74174.1]
CBM48+GH13
  NXW40_14145 [UVP71157.1]
CBM50+CBM50
  NXW40_04775 [UVP73847.1]
CBM50+CBM50+CBM50
  NXW40_18605 [UVP71978.1]
CBM51
  NXW40_03625 [UVP73637.1]
CBM67+GH78
  NXW40_23710 [UVP72922.1]
  NXW40_15595 [UVP71421.1]
CBM93+GH33
  NXW40_06220 [UVP74105.1]
CBMnc
  NXW40_02650 [UVP73462.1]